GDP-alpha-D-mannose biosynthesis in Cyanoderma ruficeps

Class: Nucleotide-sugar biosynthesis. Proteins placed by automatic annotation (unreviewed entries).

Sub-pathway: alpha-D-mannose 1-phosphate from D-fructose 6-phosphate
Step 1 of 2: mannose-6-phosphate isomerase (EC 5.3.1.8). Genes: ENSCRFG00000009324.1 (A0A8C3QW04)
  D-mannose 6-phosphate = D-fructose 6-phosphate [RHEA:12356]
Step 2 of 2: phosphomannomutase (EC 5.4.2.8). Genes: ENSCRFG00000012458.1 (A0A8C3R682), ENSCRFG00000015933.1 (A0A8C3RJC2)
  alpha-D-mannose 1-phosphate = D-mannose 6-phosphate [RHEA:11140]
